# Pyruvate metabolism - Breviolum minutum Mf 1.05b.01 (Symbiodinium minutum Mf 1.05b.01)
KEGG pathway smin00620
Organism: Breviolum minutum Mf 1.05b.01 (Symbiodinium minutum Mf 1.05b.01) (Eukaryotes > Eukaryota > Sar > Alveolata)
Projected from a reference pathway through KEGG orthologs, so not all of it need apply to this organism.
Class: Metabolism > Carbohydrate metabolism

Reactions
Enzyme N6-(dihydrolipoyl)lysine <=> Enzyme N6-(lipoyl)lysine. Enzyme N6-(dihydrolipoyl)lysine + NAD+ <=> Enzyme N6-(lipoyl)lysine + NADH + H+ (R07618, EC 1.8.1.4). Catalysed by dihydrolipoyl dehydrogenase: symbB.v1.2.021712.t1 (v1.2.021712.t1), symbB.v1.2.021712.t2 (v1.2.021712.t2).
(S)-Malate <=> Pyruvate + CO2. (S)-Malate + NADP+ <=> Pyruvate + CO2 + NADPH + H+ (R00216, EC 1.1.1.40). Catalysed by malate dehydrogenase (oxaloacetate-decarboxylating)(NADP+): symbB.v1.2.024660.t1 (v1.2.024660.t1), symbB.v1.2.008136.t1 (v1.2.008136.t1), symbB.v1.2.008167.t1 (v1.2.008167.t1).
Oxaloacetate <=> (S)-Malate. (S)-Malate + NAD+ <=> Oxaloacetate + NADH + H+ (R00342, EC 1.1.1.37). Catalysed by malate dehydrogenase: symbB.v1.2.023331.t1 (v1.2.023331.t1), symbB.v1.2.028119.t1 (v1.2.028119.t1), symbB.v1.2.023511.t1 (v1.2.023511.t1), symbB.v1.2.017877.t2 (v1.2.017877.t2), symbB.v1.2.016412.t1 (v1.2.016412.t1).
Phosphoenolpyruvate => Pyruvate. ATP + Pyruvate <=> ADP + Phosphoenolpyruvate (R00200, EC 2.7.1.40). Catalysed by pyruvate kinase: symbB.v1.2.024672.t1 (v1.2.024672.t1), symbB.v1.2.004803.t1 (v1.2.004803.t1), symbB.v1.2.010300.t1 (v1.2.010300.t1).
Acetate <=> Acetyl adenylate. ATP + Acetate <=> Diphosphate + Acetyl adenylate (R00316, EC 6.2.1.1). Catalysed by acetyl-CoA synthetase: symbB.v1.2.013763.t1 (v1.2.013763.t1).
Acetyl adenylate <=> Acetyl-CoA. Acetyl adenylate + CoA <=> AMP + Acetyl-CoA (R00236, EC 6.2.1.1). Catalysed by acetyl-CoA synthetase: symbB.v1.2.013763.t1.
Acetyl-CoA => Acetoacetyl-CoA. 2 Acetyl-CoA <=> CoA + Acetoacetyl-CoA (R00238, EC 2.3.1.9). Catalysed by acetyl-CoA C-acetyltransferase: symbB.v1.2.009319.t1 (v1.2.009319.t1).
Acetyl-CoA => Malonyl-CoA. ATP + Acetyl-CoA + HCO3- <=> ADP + Orthophosphate + Malonyl-CoA (R00742, EC 6.4.1.2). Catalysed by acetyl-CoA carboxylase / biotin carboxylase 1: symbB.v1.2.007104.t1 (v1.2.007104.t1).
Oxaloacetate <=> Phosphoenolpyruvate. ATP + Oxaloacetate <=> ADP + Phosphoenolpyruvate + CO2 (R00341, EC 4.1.1.49). Catalysed by phosphoenolpyruvate carboxykinase (ATP): symbB.v1.2.041344.t1 (v1.2.041344.t1), symbB.v1.2.015955.t1 (v1.2.015955.t1), symbB.v1.2.008779.t1 (v1.2.008779.t1).
Phosphoenolpyruvate => Pyruvate. Nucleoside triphosphate + Pyruvate <=> NDP + Phosphoenolpyruvate (R02320, EC 2.7.1.40). Catalysed by pyruvate kinase: symbB.v1.2.024672.t1, symbB.v1.2.004803.t1, symbB.v1.2.010300.t1.
(S)-Malate <=> Fumarate. (S)-Malate <=> Fumarate + H2O (R01082, EC 4.2.1.2). Catalysed by fumarate hydratase, class I: symbB.v1.2.028655.t1 (v1.2.028655.t1), symbB.v1.2.015793.t1 (v1.2.015793.t1); fumarate hydratase, class II: symbB.v1.2.002529.t1 (v1.2.002529.t1).
(S)-Lactate => Pyruvate. (S)-Lactate + 2 Ferricytochrome c <=> Pyruvate + 2 Ferrocytochrome c + 2 H+ (R00196, EC 1.1.2.3). Catalysed by L-lactate dehydrogenase (cytochrome): symbB.v1.2.016738.t1 (v1.2.016738.t1), symbB.v1.2.016739.t1 (v1.2.016739.t1), symbB.v1.2.019895.t1 (v1.2.019895.t1), symbB.v1.2.009384.t1 (v1.2.009384.t1).
Acetaldehyde <=> Acetate. Acetaldehyde + NAD+ + H2O <=> Acetate + NADH + H+ (R00710, EC 1.2.1.3). Catalysed by aldehyde dehydrogenase (NAD+): symbB.v1.2.034558.t1 (v1.2.034558.t1), symbB.v1.2.023442.t1 (v1.2.023442.t1), symbB.v1.2.000456.t1 (v1.2.000456.t1).
Ethanol <=> Acetaldehyde. Ethanol + NAD+ <=> Acetaldehyde + NADH + H+ (R00754, EC 1.1.1.1). Catalysed by S-(hydroxymethyl)glutathione dehydrogenase / alcohol dehydrogenase: symbB.v1.2.026659.t1 (v1.2.026659.t1).
(R)-S-Lactoylglutathione => (R)-Lactate. (R)-S-Lactoylglutathione + H2O <=> Glutathione + (R)-Lactate (R01736, EC 3.1.2.6). Catalysed by hydroxyacylglutathione hydrolase: symbB.v1.2.000887.t1 (v1.2.000887.t1), symbB.v1.2.015902.t1 (v1.2.015902.t1).
(R)-S-Lactoylglutathione <=> Methylglyoxal. (R)-S-Lactoylglutathione <=> Glutathione + Methylglyoxal (R02530, EC 4.4.1.5). Catalysed by lactoylglutathione lyase: symbB.v1.2.028958.t1 (v1.2.028958.t1).

Compounds on the reference map, across all species
Pyruvate; Acetyl-CoA; Acetate; Oxaloacetate; Succinate; Formate; Thiamin diphosphate; Phosphoenolpyruvate; Malonyl-CoA; Acetaldehyde; Fumarate; (S)-Malate; (S)-Lactate; Acetyl phosphate; (R)-Lactate; Acetoacetyl-CoA; (S)-Lactaldehyde; Ethanol; Methylglyoxal; (R)-Lactaldehyde; (R)-2-Hydroxybutane-1,2,4-tricarboxylate; (R)-2-Ethylmalate; alpha-Isopropylmalate; Acetylenedicarboxylate; (R)-S-Lactoylglutathione; 2-Hydroxyethylenedicarboxylate; 2-(alpha-Hydroxyethyl)thiamine diphosphate; Acetyl adenylate; 2-Propylmalate; Enzyme N6-(lipoyl)lysine; Enzyme N6-(dihydrolipoyl)lysine; [Dihydrolipoyllysine-residue acetyltransferase] S-acetyldihydrolipoyllysine

Modules complete in this genome
Pyruvate oxidation, pyruvate => acetyl-CoA (M00307)

Related pathways
Glycolysis / Gluconeogenesis; Citrate cycle (TCA cycle); Fatty acid biosynthesis; Alanine, aspartate and glutamate metabolism; Glycine, serine and threonine metabolism; Valine, leucine and isoleucine biosynthesis; Lysine biosynthesis; Glyoxylate and dicarboxylate metabolism; Propanoate metabolism; Butanoate metabolism; Nicotinate and nicotinamide metabolism
